Nucleotide Metabolism in Ralstonia mannitolilytica SN82F48
Subsystem of EMBL GEMs Ralstonia mannitolilytica SN82F48, a genome-scale metabolic model of Ralstonia mannitolilytica SN82F48. It holds 3 reactions and 2 genes.
The model file names no subsystems; reactions are grouped by the subsystem or pathway that their identifiers have in BiGG, VMH, KEGG or MetaCyc, so a group may be only a fragment of its pathway.

reaction | equation | compartment | EC | gene rule | PMID
5-Methylcytosine aminohydrolase | H+ + H2O + 5-Methylcytosine ⇌ Ammonium + Thymine | cytosol | 3.5.4.1 | tadA [WP_045786793_1] | -
Nicotinamide adenine dinucleotide phosphate cyclase | Nicotinamide adenine dinucleotide phosphate → NMN + 3',5'-cyclic adenosine monophosphate-2'-phosphate | cytosol | - | TK49_RS18510 [WP_045218878_1] | -
3',5'-cyclic adenylate-2'-phosphate 2'-phosphatase | H2O + 3',5'-cyclic adenosine monophosphate-2'-phosphate → CAMP + H+ + Phosphate | cytosol | - | - | -